L-valine degradation in Caulobacter vibrioides CB15

Class: Amino-acid degradation. Proteins placed by automatic annotation (unreviewed entries).

Member: 3-hydroxyisobutyrate dehydrogenase (EC 1.1.1.31). Genes: CC_1354 (Q9A8J9)
  3-hydroxy-2-methylpropanoate + NAD(+) = 2-methyl-3-oxopropanoate + NADH + H(+) [RHEA:17681]
